Organism: Malus domestica
Source: MapMan bin assignment (PLAZA 5.0)

Genes assigned to this bin (1):
- MD07G1125800

MapMan bin: Cell cycle organisation > mitosis and meiosis > meiotic recombination > meiotic crossover > class II interference-insensitive crossover pathway > Holliday junction resolvase (GEN1)
Identifier: 13.3.5.5.2.3
Parent bin: Cell cycle organisation > mitosis and meiosis > meiotic recombination > meiotic crossover > class II interference-insensitive crossover pathway
